9691 (GEMsforTrophicLevels): Histidine metabolism
Organism: Panthera pardus
20 reactions and 56 genes.

1. HMR_4426, EC 2.3.1.88
   acetylcarnosine + CoA + H+ <=> acetyl-CoA + carnosine  (cytosol)
   Genes: ENSPPRG00000000155 or NAA20 or NAA60 or NAA15 or ENSPPRG00000008834 or NAA11 or NAA10
   Evidence: PMID 9916263, 11390029, 1127438

2. HMR_5338, EC 2.3.1.199
   acetyl-CoA + S-[2-carboxy-1-(1H-imidazol-4-yl)ethyl]-L-cysteine => CoA + H+ + N-acetyl-S-[2-carboxy-1-(1H-imidazol-4-yl)ethyl]-L-cysteine  (cytosol)
   Genes: ELOVL3 or ELOVL7 or ELOVL5 or ELOVL4 or ELOVL6 or ELOVL1 or ELOVL2
   Evidence: PMID 8898873, 11669511

3. HMR_5339, EC 3.5.1.-
   H2O + N-acetyl-S-[2-carboxy-1-(1H-imidazol-4-yl)ethyl]-L-cysteine <=> acetate + S-[2-carboxy-1-(1H-imidazol-4-yl)ethyl]-L-cysteine  (cytosol)
   Genes: SIRT5 or ENSPPRG00000002564 or SIRT6 or OARD1 or NTAN1 or ACER3 or NAAA or SIRT1 or SIRT3 or MACROD2 or SIRT7 or SIRT2 or NTAQ1
   Evidence: PMID 11669511, 8898873

4. HMR_5336, EC 3.5.1.-
   2 H2O + S-[2-carboxy-1-(1H-imidazol-4-yl)ethyl]glutathione <=> glutamate + glycine + S-[2-carboxy-1-(1H-imidazol-4-yl)ethyl]-L-cysteine  (cytosol)
   Genes: SIRT5 or ENSPPRG00000002564 or SIRT6 or OARD1 or NTAN1 or ACER3 or NAAA or SIRT1 or SIRT3 or MACROD2 or SIRT7 or SIRT2 or NTAQ1

5. HMR_4658, EC 2.1.2.5
   5-formiminotetrahydrofolate + glutamate <=> H+ + N-formimino-L-glutamate + THF  (cytosol)
   Genes: FTCD
   Evidence: PMID 10773664, 13672973, 14697341, 15272307, 7050870, 9677387

6. HMR_5340, EC 3.5.1.-
   H2O + S-[2-carboxy-1-(1H-imidazol-4-yl)ethyl]-L-cysteine => NH4+ + S-[2-carboxy-1-(1H-imidazol-4-yl)ethyl]-3-thiolactate  (cytosol)
   Genes: SIRT5 or ENSPPRG00000002564 or SIRT6 or OARD1 or NTAN1 or ACER3 or NAAA or SIRT1 or SIRT3 or MACROD2 or SIRT7 or SIRT2 or NTAQ1
   Evidence: PMID 11669511

7. HMR_8786, EC 1.2.1.4, 1.2.1.5
   H2O + imidazole-4-acetaldehyde + NAD+ => 2 H+ + imidazole-4-acetate + NADH  (mitochondria)
   Genes: ALDH7A1 or ALDH2 or ALDH1B1

8. Formation of homocarnosine, EC 6.3.2.11
   4-aminobutyrate + ATP + histidine => AMP + H+ + homocarnosine + PPi  (cytosol)
   Genes: CARNS1
   Evidence: PMID 448355, 487087

9. Hydrolysis of homocarnosine, EC 3.4.13.18, 3.4.13.20
   H2O + homocarnosine => 4-aminobutyrate + histidine  (cytosol)
   Genes: CNDP2 or CNDP1
   Evidence: PMID 2334521, 4026801

10. HMR_4428, EC 4.1.1.22, 4.1.1.28
   H+ + histidine => CO2 + histamine  (cytosol)
   Genes: HDC or DDC
   Evidence: PMID 11513473, 6778871

11. HMR_4429, EC 2.1.1.8
   histamine + SAM => H+ + N-methylhistamine + SAH  (cytosol)
   Genes: HNMT

12. HMR_4430, EC 1.4.3.4
   H2O + N-methylhistamine + O2 => H+ + H2O2 + methylimidazole-acetaldehyde + NH3  (cytosol)
   Genes: AOC2 or LOC128772467 or AOC1 or ENSPPRG00000012507 or MAOB or MAOA

13. HMR_4431, EC 1.2.1.5
   H2O + methylimidazole-acetaldehyde + NAD+ => 2 H+ + methylimidazoleacetic acid + NADH  (cytosol)
   Genes: ALDH1A3 or ALDH3B2 or ALDH3A1

14. HMR_8783, EC 1.4.3.6, 1.4.3.21, 1.4.3.22
   H2O + histamine + O2 => H+ + H2O2 + imidazole-4-acetaldehyde + NH3  (cytosol)
   Genes: AOC2 or LOC128772467 or AOC1 or ENSPPRG00000012507

15. HMR_8784, EC 1.2.1.3
   H2O + imidazole-4-acetaldehyde + NAD+ => 2 H+ + imidazole-4-acetate + NADH  (cytosol)
   Genes: ALDH3A2 or ALDH7A1 or ALDH2 or ALDH9A1 or ENSPPRG00000009622 or ALDH1B1

16. HMR_4437, EC 4.3.1.3
   histidine => H+ + NH3 + urocanate  (cytosol)
   Genes: HAL
   Evidence: PMID 9432011

17. HMR_4712, EC 4.2.1.49
   H2O + urocanate => 4-imidazolone-5-propanoate  (cytosol)
   Genes: UROC1
   Evidence: PMID 14702039

18. HMR_4660, EC 3.5.2.7
   4-imidazolone-5-propanoate + H2O => H+ + N-formimino-L-glutamate  (cytosol)
   Genes: AMDHD1
   Evidence: PMID 13739526, 13914653

19. HMR_5337, EC 2.5.1.-
   GSH + urocanate <=> S-[2-carboxy-1-(1H-imidazol-4-yl)ethyl]glutathione  (cytosol)
   Genes: DHDDS or ARID4B or UBIAD1 or ENSPPRG00000022978
   Evidence: PMID 11669511

20. Formation of Methyl-Histidine, EC 2.1.1.-
   histidine + SAM <=> H+ + SAH + 3-Methylhistidine  (cytosol)
   Evidence: PMID 21962087